# Phenylalanine, tyrosine and tryptophan biosynthesis - Burkholderia semiarida
KEGG pathway bser00400
Organism: Burkholderia semiarida (Prokaryotes > Bacteria > Betaproteobacteria > Burkholderia)
The steps and any description are KEGG's general ones. This genome's genes are matched to them by orthology.
Only part of this genome's gene assignments is listed here.
Class: Metabolism > Amino acid metabolism

## Shikimate pathway, phosphoenolpyruvate + erythrose-4P => chorismate (module M00022, complete in this genome)
(1) Phosphoenolpyruvate + D-Erythrose 4-phosphate => 2-Dehydro-3-deoxy-D-arabino-heptonate 7-phosphate. Phosphoenolpyruvate + D-Erythrose 4-phosphate + H2O <=> 2-Dehydro-3-deoxy-D-arabino-heptonate 7-phosphate + Orthophosphate (R01826, EC 2.5.1.54). Catalysed by 3-deoxy-7-phosphoheptulonate synthase: R0290_08520.
(2) 2-Dehydro-3-deoxy-D-arabino-heptonate 7-phosphate => 3-Dehydroquinate. 2-Dehydro-3-deoxy-D-arabino-heptonate 7-phosphate <=> 3-Dehydroquinate + Orthophosphate (R03083, EC 4.2.3.4). Catalysed by 3-dehydroquinate synthase: aroB (R0290_00965).
(3) 3-Dehydroquinate <=> 3-Dehydroshikimate. 3-Dehydroquinate <=> 3-Dehydroshikimate + H2O (R03084, EC 4.2.1.10). Catalysed by 3-dehydroquinate dehydratase II: aroQ (R0290_02875), aroQ (R0290_19220).
(4) 3-Dehydroshikimate <=> Shikimate. Shikimate + NADP+ <=> 3-Dehydroshikimate + NADPH + H+ (R02413, EC 1.1.1.25). Catalysed by shikimate dehydrogenase: aroE (R0290_02905), aroE (R0290_31410).
(5) Shikimate => Shikimate 3-phosphate. Reaction R02412.
(6) Shikimate 3-phosphate <=> 5-O-(1-Carboxyvinyl)-3-phosphoshikimate. Phosphoenolpyruvate + Shikimate 3-phosphate <=> Orthophosphate + 5-O-(1-Carboxyvinyl)-3-phosphoshikimate (R03460, EC 2.5.1.19). Catalysed by 3-phosphoshikimate 1-carboxyvinyltransferase: aroA (R0290_05025).
(7) 5-O-(1-Carboxyvinyl)-3-phosphoshikimate => Chorismate. 5-O-(1-Carboxyvinyl)-3-phosphoshikimate <=> Chorismate + Orthophosphate (R01714, EC 4.2.3.5). Catalysed by chorismate synthase: aroC (R0290_07125).

## Tryptophan biosynthesis, chorismate => tryptophan (module M00023, complete in this genome)
(1) Chorismate => Anthranilate. Chorismate + Ammonia <=> Anthranilate + Pyruvate + H2O (R00985, EC 4.1.3.27). Catalysed by anthranilate synthase component I: trpE (R0290_00135); anthranilate synthase component II: R0290_00320. Alternatively: Chorismate + L-Glutamine <=> Anthranilate + Pyruvate + L-Glutamate (R00986, EC 4.1.3.27). Catalysed by anthranilate synthase component I: trpE; anthranilate synthase component II: R0290_00320.
(2) Anthranilate <=> N-(5-Phospho-D-ribosyl)anthranilate. N-(5-Phospho-D-ribosyl)anthranilate + Diphosphate <=> Anthranilate + 5-Phospho-alpha-D-ribose 1-diphosphate (R01073, EC 2.4.2.18). Catalysed by anthranilate phosphoribosyltransferase: trpD (R0290_00325).
(3) N-(5-Phospho-D-ribosyl)anthranilate <=> 1-(2-Carboxyphenylamino)-1-deoxy-D-ribulose 5-phosphate. Reaction R03509.
(4) 1-(2-Carboxyphenylamino)-1-deoxy-D-ribulose 5-phosphate <=> Indoleglycerol phosphate. 1-(2-Carboxyphenylamino)-1-deoxy-D-ribulose 5-phosphate <=> Indoleglycerol phosphate + CO2 + H2O (R03508, EC 4.1.1.48). Catalysed by indole-3-glycerol phosphate synthase: trpC (R0290_00330).
(5) Indoleglycerol phosphate <=> L-Tryptophan. L-Serine + Indoleglycerol phosphate <=> L-Tryptophan + D-Glyceraldehyde 3-phosphate + H2O (R02722, EC 4.2.1.20). Catalysed by tryptophan synthase alpha chain: trpA (R0290_24620).

## Phenylalanine biosynthesis, chorismate => phenylpyruvate => phenylalanine (module M00024, complete in this genome)
(1) Chorismate <=> Prephenate (R01715, EC 5.4.99.5). Catalysed by chorismate mutase / prephenate dehydratase: pheA (R0290_05015), pheA (R0290_17290).
(2) Prephenate => Phenylpyruvate. Prephenate <=> Phenylpyruvate + H2O + CO2 (R01373, EC 4.2.1.51, 4.2.1.91). Catalysed by cyclohexadienyl dehydratase: R0290_02085; chorismate mutase / prephenate dehydratase: pheA.
(3) Phenylpyruvate <=> L-Phenylalanine. L-Phenylalanine + 2-Oxoglutarate <=> Phenylpyruvate + L-Glutamate (R00694, EC 2.6.1.9). Catalysed by histidinol-phosphate aminotransferase: hisC (R0290_00800), hisC (R0290_14515).

## Further reactions
3-(4-Hydroxyphenyl)pyruvate <=> L-Tyrosine. L-Tyrosine + 2-Oxoglutarate <=> 3-(4-Hydroxyphenyl)pyruvate + L-Glutamate (R00734, EC 2.6.1.9). Catalysed by histidinol-phosphate aminotransferase: hisC.
L-Arogenate => L-Phenylalanine. L-Arogenate <=> L-Phenylalanine + H2O + CO2 (R00691, EC 4.2.1.51, 4.2.1.91). Catalysed by cyclohexadienyl dehydratase: R0290_02085; chorismate mutase / prephenate dehydratase: pheA.
Chorismate => 3-Hydroxybenzoate. Chorismate <=> 3-Hydroxybenzoate + Pyruvate (R10597, EC 4.1.3.45). Catalysed by chorismate lyase / 3-hydroxybenzoate synthase: R0290_14270.
Indoleglycerol phosphate <=> Indole. Indoleglycerol phosphate <=> Indole + D-Glyceraldehyde 3-phosphate (R02340, EC 4.2.1.20). Catalysed by tryptophan synthase alpha chain: trpA.
Indole => L-Tryptophan. L-Serine + Indole <=> L-Tryptophan + H2O (R00674, EC 4.2.1.20). Catalysed by tryptophan synthase alpha chain: trpA.
L-Phenylalanine => L-Tyrosine. Tetrahydrobiopterin + L-Phenylalanine + Oxygen <=> Dihydrobiopterin + L-Tyrosine + H2O (R01795, EC 1.14.16.1). Catalysed by phenylalanine-4-hydroxylase: phhA (R0290_02255).

## Modules complete in this genome
Shikimate pathway, phosphoenolpyruvate + erythrose-4P => chorismate (M00022)
Tryptophan biosynthesis, chorismate => tryptophan (M00023)
Phenylalanine biosynthesis, chorismate => phenylpyruvate => phenylalanine (M00024)
Tyrosine biosynthesis, chorismate => HPP => tyrosine (M00025)
